Basal transcription factors - Zygosaccharomyces rouxii
KEGG pathway zro03022
Organism: Zygosaccharomyces rouxii (Eukaryotes > Fungi > Ascomycetes > Saccharomycetes)
The steps and any description are KEGG's general ones. This genome's genes are matched to them by orthology.
Class: Genetic Information Processing > Transcription

[Genes]
ZYRO0F10692g: transcription initiation factor IIA large subunit [K03122]
ZYRO0E06622g: transcription initiation factor IIA subunit gamma [K03123]
ZYRO0B00528g: uncharacterized protein [K03124]
ZYRO0C17116g: transcription factor TFIIB [K03124]
ZYRO0G14806g: TATA-binding protein [K03120]
ZYRO0D07216g: histone acetyltransferase [K23358; EC 2.3.1.48]
ZYRO0F16830g: uncharacterized protein [K03128]
ZYRO0G15774g: TATA-binding protein-associated factor TAF7 [K03132]
ZYRO0G14146g: uncharacterized protein [K14649]
ZYRO0F04048g: uncharacterized protein [K14650]
ZYRO0F14256g: uncharacterized protein [K03134]
ZYRO0A12980g: chromatin modification protein [K03130]
ZYRO0F10384g: uncharacterized protein [K03126]
ZYRO0C14718g: TATA-binding protein-associated factor TAF6 [K03131]
ZYRO0F12166g: chromatin modification protein [K03133]
ZYRO0F06358g: TATA-binding protein-associated factor TAF14 [K03140]
ZYRO0D12980g: TATA-binding protein-associated factor TAF11 [K03135]
ZYRO0A00462g: uncharacterized protein [K03127]
ZYRO0D12892g: mRNA-binding protein NPL3 [K14651]
ZYRO0B01870g: transcription factor TFIIE subunit TFA1 [K03136]
ZYRO0D02200g: transcription factor TFIIE subunit TFA2 [K03137]
ZYRO0B10626g: transcription factor IIF subunit TFG1 [K03138]
ZYRO0G11022g: transcription factor IIF subunit TFG2 [K03139; EC 5.6.2.-]
ZYRO0C14212g: TFIIH/NER complex subunit TFB1 [K03141]
ZYRO0A11176g: TFIIH/NER complex subunit SSL1 [K03142]
ZYRO0C16016g: TFIIH/NER complex subunit TFB4 [K03143]
ZYRO0F11088g: TFIIH/NER complex subunit TFB2 [K03144]
ZYRO0G14630g: TFIIH/NER complex ATPase/helicase subunit SSL2 [K10843; EC 5.6.2.4]
ZYRO0B11836g: TFIIH/NER complex ATP-dependent 5'-3' DNA helicase subunit RAD3 [K10844; EC 5.6.2.3]
ZYRO0B11242g: TFIIH complex subunit TFB5 [K10845]
ZYRO0A07062g: TFIIH complex serine/threonine-protein kinase subunit KIN28 [K02202; EC 2.7.11.22, 2.7.11.23]
ZYRO0D13882g: TFIIH/NER complex subunit TFB3 [K10842]
ZYRO0F13046g: TFIIH complex kinase subunit CCL1 [K06634]
